Organism: Solanum lycopersicum
Source: MapMan bin assignment (PLAZA 5.0)

Reverse transcriptase protein component TERT (1):
LOC101244526

Associated component POT (1):
LOC101252841

Associated TERT:POT-interacting component ARM (1):
- LOC101253450 (uncharacterized LOC101253450)

MapMan bin: Cell cycle organisation > DNA replication > telomere replication > telomerase ribonucleoprotein complex
Identifier: 13.2.5.1
Parent bin: Cell cycle organisation > DNA replication > telomere replication
Child terms with annotated genes: Cell cycle organisation > DNA replication > telomere replication > telomerase ribonucleoprotein complex > reverse transcriptase protein component TERT (1); Cell cycle organisation > DNA replication > telomere replication > telomerase ribonucleoprotein complex > associated component POT (1); Cell cycle organisation > DNA replication > telomere replication > telomerase ribonucleoprotein complex > associated TERT:POT-interacting component ARM (1)
